Chorismate biosynthesis in Paenibacillus algorifonticola

Class: Metabolic intermediate biosynthesis. Proteins placed by automatic annotation (unreviewed entries).

Sub-pathway: chorismate from D-erythrose 4-phosphate and phosphoenolpyruvate
Step 2 of 7: 3-dehydroquinate synthase (EC 4.2.3.4). Genes: aroB (SAMN04487969_10955, A0A1I2EFI3)
  7-phospho-2-dehydro-3-deoxy-D-arabino-heptonate = 3-dehydroquinate + phosphate [RHEA:21968]
Step 3 of 7: 3-dehydroquinate dehydratase (EC 4.2.1.10). Genes: aroQ (SAMN04487969_109198, A0A1I2ELR2)
  3-dehydroquinate = 3-dehydroshikimate + H2O [RHEA:21096]
Step 4 of 7: shikimate dehydrogenase (NADP(+)) (EC 1.1.1.25). Genes: aroE (SAMN04487969_101688, A0A1I1YPG2)
  shikimate + NADP(+) = 3-dehydroshikimate + NADPH + H(+) [RHEA:17737]
Step 5 of 7: shikimate kinase (EC 2.7.1.71). Genes: aroK (SAMN04487969_101225, A0A1I1Y0Z2)
  shikimate + ATP = 3-phosphoshikimate + ADP + H(+) [RHEA:13121]
Step 6 of 7: 3-phosphoshikimate 1-carboxyvinyltransferase (EC 2.5.1.19). Genes: aroA (SAMN04487969_101226, A0A1I1Y0L6), aroA (SAMN04487969_13537, A0A1I2IFG1)
  3-phosphoshikimate + phosphoenolpyruvate = 5-O-(1-carboxyvinyl)-3-phosphoshikimate + phosphate [RHEA:21256]
Step 7 of 7: chorismate synthase (EC 4.2.3.5). Genes: aroC (SAMN04487969_10956, A0A1I2EEF2), aroC (SAMN04487969_13536, A0A1I2IJ04)
  5-O-(1-carboxyvinyl)-3-phosphoshikimate = chorismate + phosphate [RHEA:21020]
